Organism: Moesziomyces antarcticus. Proteins placed by automatic annotation (unreviewed entries).

Member: glycogen(starch) synthase (EC 2.4.1.11). Genes: PSANT_01301 (A0A5C3FHL0)
  [(1->4)-alpha-D-glucosyl](n) + UDP-alpha-D-glucose = [(1->4)-alpha-D-glucosyl](n+1) + UDP + H(+) [RHEA:18549]
Other members. Genes: PAN0_012d4581 (A0A081CI63), PSANT_06131 (A0A5C3FW48)

Pathway: glycogen biosynthesis (glycan biosynthesis) in Moesziomyces antarcticus.
